Pathway: Glycerophospholipid metabolism - Methanimicrococcus stummii
KEGG pathway mees00564
Organism: Methanimicrococcus stummii (Prokaryotes > Archaea > Methanobacteriota > Methanimicrococcus)
The steps and any description are KEGG's general ones. This genome's genes are matched to them by orthology.
Class: Metabolism > Lipid metabolism

[Reactions]
Glycerone phosphate => sn-Glycerol 1-phosphate. sn-Glycerol 1-phosphate + NAD+ <=> Glycerone phosphate + NADH + H+ (R05679, EC 1.1.1.261). Catalysed by glycerol-1-phosphate dehydrogenase [NAD(P)+]: egsA (MmiEs2_03130).
sn-Glycerol 1-phosphate => 3-(O-Geranylgeranyl)-sn-glycerol 1-phosphate. Geranylgeranyl diphosphate + sn-Glycerol 1-phosphate <=> Diphosphate + 3-(O-Geranylgeranyl)-sn-glycerol 1-phosphate (R04158, EC 2.5.1.41). Catalysed by phosphoglycerol geranylgeranyltransferase: MmiEs2_12940.
3-(O-Geranylgeranyl)-sn-glycerol 1-phosphate => 2,3-Bis-(O-geranylgeranyl)-sn-glycerol 1-phosphate. Geranylgeranyl diphosphate + 3-(O-Geranylgeranyl)-sn-glycerol 1-phosphate <=> Diphosphate + 2,3-Bis-(O-geranylgeranyl)-sn-glycerol 1-phosphate (R04520, EC 2.5.1.42). Catalysed by geranylgeranylglycerol-phosphate geranylgeranyltransferase: cyoE_2 (MmiEs2_13550).
2,3-Bis-(O-geranylgeranyl)-sn-glycerol 1-phosphate => CDP-2,3-bis-(O-geranylgeranyl)-sn-glycerol. CTP + 2,3-Bis-(O-geranylgeranyl)-sn-glycerol 1-phosphate <=> Diphosphate + CDP-2,3-bis-(O-geranylgeranyl)-sn-glycerol (R08966, EC 2.7.7.67). Catalysed by CDP-2,3-bis-(O-geranylgeranyl)-sn-glycerol synthase: MmiEs2_02490.
CDP-2,3-bis-(O-geranylgeranyl)-sn-glycerol => 2,3-Bis-(O-geranylgeranyl)-sn-glycero-1-phospho-L-serine. CDP-2,3-bis-(O-geranylgeranyl)-sn-glycerol + L-Serine <=> CMP + 2,3-Bis-(O-geranylgeranyl)-sn-glycero-1-phospho-L-serine (R10255, EC 2.7.8.38). Catalysed by archaetidylserine synthase: MmiEs2_00770.
2,3-Bis-(O-geranylgeranyl)-sn-glycerol 1-phosphate => 2,3-Bis-(O-phytanyl)-sn-glycerol 1-phosphate. 2,3-Bis-(O-phytanyl)-sn-glycerol 1-phosphate + 8 NAD+ <=> 2,3-Bis-(O-geranylgeranyl)-sn-glycerol 1-phosphate + 8 NADH + 8 H+ (R10325, EC 1.3.1.101). Catalysed by digeranylgeranylglycerophospholipid reductase: thi4_2 (MmiEs2_09160), thi4_3 (MmiEs2_09170).
2,3-Bis-(O-geranylgeranyl)-sn-glycerol 1-phosphate => 2,3-Bis-(O-phytanyl)-sn-glycerol 1-phosphate. 2,3-Bis-(O-phytanyl)-sn-glycerol 1-phosphate + 8 NADP+ <=> 2,3-Bis-(O-geranylgeranyl)-sn-glycerol 1-phosphate + 8 NADPH + 8 H+ (R10326, EC 1.3.1.101). Catalysed by digeranylgeranylglycerophospholipid reductase: thi4_2, thi4_3.
2,3-Bis-(O-geranylgeranyl)-sn-glycerol 1-phosphate => 2,3-Bis-(O-phytanyl)-sn-glycerol 1-phosphate. 2,3-Bis-(O-phytanyl)-sn-glycerol 1-phosphate + Acceptor <=> 2,3-Bis-(O-geranylgeranyl)-sn-glycerol 1-phosphate + Reduced acceptor (R10331, EC 1.3.7.11). Catalysed by digeranylgeranylglycerophospholipid reductase: thi4_2, thi4_3.
Glycerone phosphate => sn-Glycerol 1-phosphate. sn-Glycerol 1-phosphate + NADP+ <=> Glycerone phosphate + NADPH + H+ (R05680, EC 1.1.1.261). Catalysed by glycerol-1-phosphate dehydrogenase [NAD(P)+]: egsA.
Phosphatidylglycerol => Cardiolipin. 2 Phosphatidylglycerol <=> Cardiolipin + Glycerol (R07390, EC 2.7.8.-). Catalysed by cardiolipin synthase A/B: clsA (MmiEs2_15900).
